Protein translocation > mitochondrion > inner mitochondrion membrane TIM translocation system > component Pam18
Solanum tuberosum, MapMan bin assignment (PLAZA 5.0)

Identifier: 23.2.3.2
Parent bin: Protein translocation > mitochondrion > inner mitochondrion membrane TIM translocation system

Genes assigned to this bin (3):
- LOC102584893 (mitochondrial import inner membrane translocase subunit TIM14-2)
- LOC102588984 (mitochondrial import inner membrane translocase subunit TIM14-1)
- LOC102594658 (mitochondrial import inner membrane translocase subunit TIM14-3-like)
